AMP biosynthesis via de novo pathway in Aspergillus ibericus CBS 121593

Class: Purine metabolism. Proteins placed by automatic annotation (unreviewed entries).

Sub-pathway: AMP from IMP
Step 2 of 2: adenylosuccinate lyase (EC 4.3.2.2). Genes: BO80DRAFT_428365 (A0A395GQG9)
  (2S)-2-[5-amino-1-(5-phospho-beta-D-ribosyl)imidazole-4-carboxamido]succinate = 5-amino-1-(5-phospho-beta-D-ribosyl)imidazole-4-carboxamide + fumarate [RHEA:23920]
  N(6)-(1,2-dicarboxyethyl)-AMP = fumarate + AMP [RHEA:16853]
